Organism: Arabidopsis thaliana
Source: MapMan bin assignment (MapMan store resource 532)

Genes assigned to this bin (1):
- CRD1 (dicarboxylate diiron protein, putative (Crd1))

MapMan bin: Coenzyme metabolism > chlorophyll metabolism > chlorophyll biosynthesis > Mg-protoporphyrin IX monomethylester cyclase complex > catalytic component CRD1
Identifier: 7.13.1.3.1
Parent bin: Coenzyme metabolism > chlorophyll metabolism > chlorophyll biosynthesis > Mg-protoporphyrin IX monomethylester cyclase complex
